# Glycerophospholipid metabolism - Streptomyces aureoverticillatus
KEGG pathway saov00564
Organism: Streptomyces aureoverticillatus (Prokaryotes > Bacteria > Actinomycetota > Streptomyces)
The steps and any description are KEGG's general ones. This genome's genes are matched to them by orthology.
Class: Metabolism > Lipid metabolism

[Phosphatidylethanolamine (PE) biosynthesis, PA => PS => PE (module M00093, complete in this genome)]
1. Phosphatidate => CDP-diacylglycerol. CTP + Phosphatidate <=> Diphosphate + CDP-diacylglycerol (R01799, EC 2.7.7.41). Catalysed by phosphatidate cytidylyltransferase: G3H79_09605, G3H79_10160.
2. CDP-diacylglycerol => Phosphatidylserine. CDP-diacylglycerol + L-Serine <=> CMP + Phosphatidylserine (R01800, EC 2.7.8.8). Catalysed by CDP-diacylglycerol---serine O-phosphatidyltransferase: pssA (G3H79_06030).
3. Phosphatidylserine => Phosphatidylethanolamine. Phosphatidylserine <=> Phosphatidylethanolamine + CO2 (R02055, EC 4.1.1.65). Catalysed by phosphatidylserine decarboxylase: G3H79_06025.

[Further reactions]
- 1,2-Diacyl-sn-glycerol => Phosphatidate. ATP + 1,2-Diacyl-sn-glycerol <=> ADP + Phosphatidate (R02240, EC 2.7.1.107). Catalysed by diacylglycerol kinase (ATP): G3H79_30550.
- Phosphatidylcholine => Choline phosphate + 1,2-Diacyl-sn-glycerol. Phosphatidylcholine + H2O <=> 1,2-Diacyl-sn-glycerol + Choline phosphate (R01312, EC 3.1.4.3). Catalysed by phospholipase C: G3H79_05070, G3H79_10280.
- sn-Glycero-3-phosphocholine => sn-Glycerol 3-phosphate + Choline. sn-Glycero-3-phosphocholine + H2O <=> Choline + sn-Glycerol 3-phosphate (R01030, EC 3.1.4.46). Catalysed by glycerophosphoryl diester phosphodiesterase: G3H79_09485, G3H79_18765, G3H79_26640, G3H79_28480, G3H79_30890, G3H79_31685, G3H79_33835.
- sn-Glycerol 3-phosphate <=> Glycerone phosphate. sn-Glycerol 3-phosphate + NAD+ <=> Glycerone phosphate + NADH + H+ (R00842, EC 1.1.1.94). Catalysed by glycerol-3-phosphate dehydrogenase (NAD(P)+): G3H79_09900, G3H79_40975.
- 1-Acyl-sn-glycerol 3-phosphate => Phosphatidate. Phosphatidate + CoA <=> 1-Acyl-sn-glycerol 3-phosphate + Acyl-CoA (R02241, EC 2.3.1.51). Catalysed by 1-acyl-sn-glycerol-3-phosphate acyltransferase: G3H79_27450, G3H79_29695, G3H79_30885, G3H79_32900, G3H79_33845.
- Glycerone phosphate => sn-Glycerol 1-phosphate. sn-Glycerol 1-phosphate + NAD+ <=> Glycerone phosphate + NADH + H+ (R05679, EC 1.1.1.261). Catalysed by glycerol-1-phosphate dehydrogenase [NAD(P)+]: G3H79_04640.
- Glycerone phosphate => sn-Glycerol 1-phosphate. sn-Glycerol 1-phosphate + NADP+ <=> Glycerone phosphate + NADPH + H+ (R05680, EC 1.1.1.261). Catalysed by glycerol-1-phosphate dehydrogenase [NAD(P)+]: G3H79_04640.
- sn-Glycerol 3-phosphate <=> Glycerone phosphate. sn-Glycerol 3-phosphate + NADP+ <=> Glycerone phosphate + NADPH + H+ (R00844, EC 1.1.1.94). Catalysed by glycerol-3-phosphate dehydrogenase (NAD(P)+): G3H79_09900, G3H79_40975.
- sn-Glycerol 3-phosphate <=> Glycerone phosphate. sn-Glycerol 3-phosphate + FAD <=> Glycerone phosphate + FADH2 (R00848, EC 1.1.5.3). Catalysed by glycerol-3-phosphate dehydrogenase: G3H79_04035, G3H79_14210, G3H79_30390.
- Phosphatidylethanolamine => Ethanolamine phosphate + 1,2-Diacyl-sn-glycerol. Phosphatidylethanolamine + H2O <=> 1,2-Diacyl-sn-glycerol + Ethanolamine phosphate (R02052, EC 3.1.4.3). Catalysed by phospholipase C: G3H79_05070, G3H79_10280.
- sn-Glycero-3-phosphoethanolamine => Ethanolamine + sn-Glycerol 3-phosphate. sn-Glycero-3-phosphoethanolamine + H2O <=> Ethanolamine + sn-Glycerol 3-phosphate (R01470, EC 3.1.4.46). Catalysed by glycerophosphoryl diester phosphodiesterase: G3H79_09485, G3H79_18765, G3H79_26640, G3H79_28480, G3H79_30890, G3H79_31685, G3H79_33835.
- CDP-diacylglycerol => Phosphatidylglycerophosphate. CDP-diacylglycerol + sn-Glycerol 3-phosphate <=> CMP + Phosphatidylglycerophosphate (R01801, EC 2.7.8.5). Catalysed by CDP-diacylglycerol---glycerol-3-phosphate 3-phosphatidyltransferase: pgsA (G3H79_09025).
- Phosphatidylglycerol => 1,2-Diacyl-sn-glycerol + 1,2-Diacyl-sn-glycerol. Phosphatidylglycerol + H2O <=> 1,2-Diacyl-sn-glycerol + sn-Glycerol 3-phosphate (R02027, EC 3.1.4.3). Catalysed by phospholipase C: G3H79_05070, G3H79_10280.
- CDP-diacylglycerol + Phosphatidylglycerol => Cardiolipin. Phosphatidylglycerol + CDP-diacylglycerol <=> Cardiolipin + CMP (R02030, EC 2.7.8.41). Catalysed by cardiolipin synthase (CMP-forming): G3H79_31915.

[Other genes on the map]
- G3H79_27000: haloacid dehalogenase-like hydrolase [K21830; EC 3.1.3.75]

[Modules complete in this genome]
- Phosphatidylethanolamine (PE) biosynthesis, PA => PS => PE (M00093)
